# Protein homeostasis > proteolysis > metallopeptidase activities > FtsH endopeptidase activities > FtsH mitochondrial protease complexes > FtsH3/10 matrix-AAA protease heterodimers > component prohibitin

Organism: Tarenaya hassleriana
Source: MapMan bin assignment (PLAZA 5.0)

Genes assigned to this bin (2):
- THA.LOC104823968
- THA.LOC104825303

Identifier: 19.4.5.8.1.2.2
Parent bin: Protein homeostasis > proteolysis > metallopeptidase activities > FtsH endopeptidase activities > FtsH mitochondrial protease complexes > FtsH3/10 matrix-AAA protease heterodimers
